# Carbon fixation in photosynthetic organisms - Sphingopyxis terrae subsp. terrae
KEGG pathway ster00710
Organism: Sphingopyxis terrae subsp. terrae (Prokaryotes > Bacteria > Alphaproteobacteria > Sphingopyxis)
Projected from a reference pathway through KEGG orthologs, so not all of it need apply to this organism.
Class: Metabolism > Energy metabolism

[CAM (Crassulacean acid metabolism), dark (module M00168, complete in this genome)]
1) Phosphoenolpyruvate + CO2 => Oxaloacetate. Orthophosphate + Oxaloacetate <=> H2O + Phosphoenolpyruvate + CO2 (R00345, EC 4.1.1.31). Catalysed by phosphoenolpyruvate carboxylase: AOA14_09895.
2) Oxaloacetate => (S)-Malate. (S)-Malate + NAD+ <=> Oxaloacetate + NADH + H+ (R00342, EC 1.1.1.37). Catalysed by malate dehydrogenase: AOA14_10225.

[CAM (Crassulacean acid metabolism), light (module M00169, complete in this genome)]
1) (S)-Malate <=> Pyruvate + CO2. (S)-Malate + NADP+ <=> Pyruvate + CO2 + NADPH + H+ (R00216, EC 1.1.1.40). Catalysed by malate dehydrogenase (oxaloacetate-decarboxylating)(NADP+): AOA14_07775.
2) Pyruvate => Phosphoenolpyruvate. ATP + Pyruvate + Orthophosphate <=> AMP + Phosphoenolpyruvate + Diphosphate (R00206, EC 2.7.9.1). Catalysed by pyruvate, orthophosphate dikinase: AOA14_13805.

[Reductive pentose phosphate cycle (Calvin cycle) (module M00165, partly present)]
1) CO2 + D-Ribulose 1,5-bisphosphate => 3-Phospho-D-glycerate. Reaction R00024. No gene is listed for this step.
2) 3-Phospho-D-glycerate => 3-Phospho-D-glyceroyl phosphate. ATP + 3-Phospho-D-glycerate <=> ADP + 3-Phospho-D-glyceroyl phosphate (R01512, EC 2.7.2.3). Catalysed by phosphoglycerate kinase: pgk (AOA14_15225).
3) 3-Phospho-D-glyceroyl phosphate => D-Glyceraldehyde 3-phosphate. D-Glyceraldehyde 3-phosphate + Orthophosphate + NAD+ <=> 3-Phospho-D-glyceroyl phosphate + NADH + H+ (R01061, EC 1.2.1.12). Catalysed by glyceraldehyde 3-phosphate dehydrogenase (phosphorylating): gapA (AOA14_15220).
4) D-Glyceraldehyde 3-phosphate <=> Glycerone phosphate (R01015, EC 5.3.1.1). Catalysed by triosephosphate isomerase (TIM): AOA14_16920.
5) D-Glyceraldehyde 3-phosphate + Glycerone phosphate => D-Fructose 1,6-bisphosphate. D-Fructose 1,6-bisphosphate <=> Glycerone phosphate + D-Glyceraldehyde 3-phosphate (R01068, EC 4.1.2.13). Catalysed by fructose-bisphosphate aldolase, class I: AOA14_15230.
6) D-Fructose 1,6-bisphosphate => D-Fructose 6-phosphate. D-Fructose 1,6-bisphosphate + H2O <=> D-Fructose 6-phosphate + Orthophosphate (R00762, EC 3.1.3.11). Catalysed by fructose-1,6-bisphosphatase II / sedoheptulose-1,7-bisphosphatase: glpX (AOA14_08120).
7) D-Fructose 6-phosphate + D-Glyceraldehyde 3-phosphate <=> D-Erythrose 4-phosphate + D-Xylulose 5-phosphate (R01067, EC 2.2.1.1). Catalysed by transketolase: AOA14_15215.
8) D-Erythrose 4-phosphate + Glycerone phosphate => Sedoheptulose 1,7-bisphosphate. Sedoheptulose 1,7-bisphosphate <=> Glycerone phosphate + D-Erythrose 4-phosphate (R01829, EC 4.1.2.13). Catalysed by fructose-bisphosphate aldolase, class I: AOA14_15230.
9) From the product of step 7: D-Erythrose 4-phosphate + D-Fructose 6-phosphate => Sedoheptulose 7-phosphate + D-Glyceraldehyde 3-phosphate. Sedoheptulose 7-phosphate + D-Glyceraldehyde 3-phosphate <=> D-Erythrose 4-phosphate + D-Fructose 6-phosphate (R08575, EC 2.2.1.2). Catalysed by transaldolase: AOA14_11425.
10) From the product of step 8: Sedoheptulose 1,7-bisphosphate => Sedoheptulose 7-phosphate. Sedoheptulose 1,7-bisphosphate + H2O <=> Sedoheptulose 7-phosphate + Orthophosphate (R01845, EC 3.1.3.11, 3.1.3.37). Catalysed by fructose-1,6-bisphosphatase II / sedoheptulose-1,7-bisphosphatase: glpX.
11) Sedoheptulose 7-phosphate + D-Glyceraldehyde 3-phosphate <=> D-Ribose 5-phosphate + D-Xylulose 5-phosphate (R01641, EC 2.2.1.1). Catalysed by transketolase: AOA14_15215.
12) D-Ribose 5-phosphate <=> D-Ribulose 5-phosphate (R01056, EC 5.3.1.6). Catalysed by ribose 5-phosphate isomerase B: AOA14_14155.
13) From the product of step 11: D-Xylulose 5-phosphate => D-Ribulose 5-phosphate. D-Ribulose 5-phosphate <=> D-Xylulose 5-phosphate (R01529, EC 5.1.3.1). Catalysed by ribulose-phosphate 3-epimerase: AOA14_08985.
14) D-Ribulose 5-phosphate => D-Ribulose 1,5-bisphosphate. Reaction R01523. No gene is listed for this step.

[Further reactions]
- Oxaloacetate => Phosphoenolpyruvate. ATP + Oxaloacetate <=> ADP + Phosphoenolpyruvate + CO2 (R00341, EC 4.1.1.49). Catalysed by phosphoenolpyruvate carboxykinase (ATP): AOA14_02430.

[Modules complete in this genome]
- CAM (Crassulacean acid metabolism), dark (M00168)
- CAM (Crassulacean acid metabolism), light (M00169)
